DNA replication in Aneurinibacillus aneurinilyticus ATCC 12856

Class: Genetic information processing. Proteins placed by automatic annotation (unreviewed entries).

Member: ribonucleoside-diphosphate reductase (EC 1.17.4.1). Genes: HMPREF0083_04111 (U1WH13), HMPREF0083_04112 (U1WYT4)
  a 2'-deoxyribonucleoside 5'-diphosphate + [thioredoxin]-disulfide + H2O = a ribonucleoside 5'-diphosphate + [thioredoxin]-dithiol [RHEA:23252]
